A KEGG organism pathway
Organism: Postia placenta (Eukaryotes > Fungi > Basidiomycetes > Agaricomycetes)
The steps and any description are KEGG's general ones. This genome's genes are matched to them by orthology.
Only part of this genome's gene assignments is listed here.

## Reaction sequence 1
1. Triacylglycerol => 1,2-Diacyl-sn-glycerol. Triacylglycerol + H2O <=> 1,2-Diacyl-sn-glycerol + Fatty acid (R02250, EC 3.1.1.3). Catalysed by triacylglycerol lipase: POSPLDRAFT_61319, POSPLDRAFT_91734; lipase ATG15: POSPLDRAFT_24119, POSPLDRAFT_33906.
2. 1,2-Diacyl-sn-glycerol => 1-Acylglycerol. 1,2-Diacyl-sn-glycerol + H2O <=> 1-Acylglycerol + Fatty acid (R02687, EC 3.1.1.3). Catalysed by triacylglycerol lipase: POSPLDRAFT_61319, POSPLDRAFT_91734; lipase ATG15: POSPLDRAFT_24119, POSPLDRAFT_33906.
3. 1-Acylglycerol => Glycerol. 1-Acylglycerol + H2O <=> Glycerol + Fatty acid (R01351, EC 3.1.1.23). Catalysed by acylglycerol lipase: POSPLDRAFT_122692, POSPLDRAFT_87170.

## Further reactions
Digalactosyl-diacylglycerol => 1,2-Diacyl-3-beta-D-galactosyl-sn-glycerol. Digalactosyl-diacylglycerol + H2O <=> 1,2-Diacyl-3-beta-D-galactosyl-sn-glycerol + D-Galactose (R04470, EC 3.2.1.22). Catalysed by alpha-galactosidase: POSPLDRAFT_120395, POSPLDRAFT_134790.
D-Glyceraldehyde <=> D-Glycerate. D-Glyceraldehyde + NAD+ + H2O <=> D-Glycerate + NADH + H+ (R01752, EC 1.2.1.3). Catalysed by aldehyde dehydrogenase (NAD+): POSPLDRAFT_22241.
Glycerol <=> Glycerone. Glycerol + NADP+ <=> Glycerone + NADPH + H+ (R01039, EC 1.1.1.156). Catalysed by glycerol 2-dehydrogenase (NADP+): POSPLDRAFT_90082.
Glycerol <=> D-Glyceraldehyde. Glycerol + NADP+ <=> D-Glyceraldehyde + NADPH + H+ (R01041, EC 1.1.1.2). Catalysed by alcohol dehydrogenase (NADP+): POSPLDRAFT_106595, POSPLDRAFT_88715, POSPLDRAFT_89504.

The pathway described above: Glycerolipid metabolism - Postia placenta
KEGG pathway ppl00561
Class: Metabolism > Lipid metabolism

## Modules complete in this genome
Acylglycerol degradation (M00098)
